L-lysine biosynthesis via DAP pathway in Pseudomonas cerasi

Class: Amino-acid biosynthesis. Proteins placed by automatic annotation (unreviewed entries).

Sub-pathway: (S)-tetrahydrodipicolinate from L-aspartate
Step 1 of 4: aspartate kinase (EC 2.7.2.4). Genes: PL963_01770 (A0A193SM99)
  L-aspartate + ATP = 4-phospho-L-aspartate + ADP [RHEA:23776]
Step 2 of 4: aspartate-semialdehyde dehydrogenase (EC 1.2.1.11). Genes: asd (PL963_03338, A0A193SU52)
  L-aspartate 4-semialdehyde + phosphate + NADP(+) = 4-phospho-L-aspartate + NADPH + H(+) [RHEA:24284]
Step 3 of 4: 4-hydroxy-tetrahydrodipicolinate synthase (EC 4.3.3.7). Genes: dapA (PL963_01833, A0A193SN13), dapA (PL963_01450, A0A2K4V0T6)
  L-aspartate 4-semialdehyde + pyruvate = (2S,4S)-4-hydroxy-2,3,4,5-tetrahydrodipicolinate + H2O + H(+) [RHEA:34171]
Step 4 of 4: 4-hydroxy-tetrahydrodipicolinate reductase (EC 1.17.1.8). Genes: dapB (PL963_04277, A0A193SUD2)
  (S)-2,3,4,5-tetrahydrodipicolinate + NAD(+) + H2O = (2S,4S)-4-hydroxy-2,3,4,5-tetrahydrodipicolinate + NADH + H(+) [RHEA:35323]
  (S)-2,3,4,5-tetrahydrodipicolinate + NADP(+) + H2O = (2S,4S)-4-hydroxy-2,3,4,5-tetrahydrodipicolinate + NADPH + H(+) [RHEA:35331]

Sub-pathway: LL-2,6-diaminopimelate from (S)-tetrahydrodipicolinate (succinylase route)
Step 1 of 3: 2,3,4,5-tetrahydropyridine-2,6-dicarboxylate N-succinyltransferase (EC 2.3.1.117). Genes: dapD (PL963_01335, A0A193SNG1)
  (S)-2,3,4,5-tetrahydrodipicolinate + succinyl-CoA + H2O = (S)-2-succinylamino-6-oxoheptanedioate + CoA [RHEA:17325]
Step 3 of 3: succinyl-diaminopimelate desuccinylase (EC 3.5.1.18). Genes: dapE (PL963_01330, A0A193SNF5)
  N-succinyl-(2S,6S)-2,6-diaminopimelate + H2O = (2S,6S)-2,6-diaminopimelate + succinate [RHEA:22608]

Sub-pathway: DL-2,6-diaminopimelate from LL-2,6-diaminopimelate
Step 1 of 1: diaminopimelate epimerase (EC 5.1.1.7). Genes: dapF (PL963_00184, A0A193SI75)
  (2S,6S)-2,6-diaminopimelate = meso-2,6-diaminopimelate [RHEA:15393]

Sub-pathway: L-lysine from DL-2,6-diaminopimelate
Step 1 of 1: diaminopimelate decarboxylase (EC 4.1.1.20). Genes: lysA (PL963_00183, A0A193SK84)
  meso-2,6-diaminopimelate + H(+) = L-lysine + CO2 [RHEA:15101]
